EMBL GEMs Ralstonia mannitolilytica SN82F48: Amino acids and related molecules
Organism: Ralstonia mannitolilytica SN82F48
5 reactions and 3 genes.
The model file names no subsystems; reactions are grouped by the subsystem or pathway that their identifiers have in BiGG, VMH, KEGG or MetaCyc, so a group may be only a fragment of its pathway.

- L-Arginine + H2O => Urea + L Ornithine in the cytosol. Arginase (EC 3.5.3.1), encoded by TK49_RS03860 [WP_045785526_1].
- 2-Oxoglutarate + L Ornithine => L-Glutamate + L-Glutamate 5-semialdehyde in the cytosol. Ornithine transaminase (EC 2.6.1.13), encoded by rocD [WP_045787735_1].
- D-Alanyl-D-alanine + H2O => 2 D-Alanine in the extracellular space. D alanyl aminopeptidase (EC 3.4.13.22), encoded by TK49_RS11055 [WP_045786732_1].
- CoA + NAD+ + S Methylmalonate semialdehyde => CO2 + NADH + Propanoyl-CoA in the cytosol. Methylmalonate semialdehyde dehydrogenase  acylating, no gene assigned.
- H2O + S-Ribosyl-L-homocysteine => L-Homocysteine + D-Ribose in the cytosol. 5 deoxyribos 5 ylhomocysteinase (EC 4.4.1.21), no gene assigned.

Genes: TK49_RS03860, TK49_RS11055, rocD